Organism: Diceros bicornis minor. Proteins placed by automatic annotation (unreviewed entries).

Sub-pathway: CTP from cytidine
Step 1 of 3: uridine/cytidine kinase (EC 2.7.1.48). Genes: HPG69_010639 (A0A7J7EWS9), HPG69_008243 (A0A7J7F0J2)
  uridine + ATP = UMP + ADP + H(+) [RHEA:16825]
  cytidine + ATP = CMP + ADP + H(+) [RHEA:24674]
Step 1 of 3: uridine/cytidine kinase (EC 2.7.1.48). Genes: HPG69_014680 (A0A7J7EZ57)
  cytidine + ATP = CMP + ADP + H(+) [RHEA:24674]
  uridine + ATP = UMP + ADP + H(+) [RHEA:16825]

Pathway: CTP biosynthesis via salvage pathway (pyrimidine metabolism) in Diceros bicornis minor.
